mRNA surveillance pathway - Oreochromis niloticus (Nile tilapia)
KEGG pathway onl03015
Organism: Oreochromis niloticus (Nile tilapia) (Eukaryotes > Animals > Fishes > other Teleostei)
Projected from a reference pathway through KEGG orthologs, so not all of it need apply to this organism.
Class: Genetic Information Processing > Translation

Interactions and regulation (reference wiring, genes placed by orthology)
Key: -> activation, -| inhibition, => induced expression, =| repressed expression, --- binding, -+- dissociation, ..> indirect effect, -/- lost interaction, ... state change.
ncbp1 --- 109195125 [NCBP2]; upf1/100693655 [UPF1]
nudt21 --- cpsf7/cpsf6
clp1 --- pcf11
the complex of fip1l1a/fip1l1b + cpsf3 + cpsf2 + cpsf1 + cpsf4 --- the complex of wdr33 + ppp1cc group (ppp1cc, ppp1caa, ppp1cab, 100692155 [PPP1C], 100692170 [PPP1C], 109196021 [PPP1C]) + ssu72
nxf1a --- nxt2
sympk --- the complex of cstf1 + cstf2 + cstf3
dazap1/msi2b --- 100691393 [PABPC]
etf1 --- the complex of upf1/100693655 [UPF1] + upf2 + upf3b/upf3a
the complex of upf1/100693655 [UPF1] + upf2 + upf3b/upf3a --- gspt1l/gspt1
gspt1l/gspt1 --- 100691393 [PABPC]
smg1 --- ppp2cab group (ppp2cab, ppp2r1bb, ppp2r2d, ppp2r2ab, ppp2r2ba, ppp2r2ca, ppp2r2aa, ppp2r3a, ppp2r3b, ppp2r3c, ppp2r5a, ppp2r5cb, ppp2r5eb, ppp2r5b, ppp2r5d, ppp2r5ca, 100705713 [PPP2C], 100710281 [PPP2C], 100705319 [PPP2R2]); smg7
smg1 -> upf1/100693655 [UPF1] (phosphorylation, binding/association)
smg7 --- smg5; upf1/100693655 [UPF1]
smg5 --- upf1/100693655 [UPF1]
ppp2cab group --- smg5; smg6
smg6 --- upf1/100693655 [UPF1]
hbs1l --- pelo

Genes
rnmt (100691696): mRNA cap guanine-N7 methyltransferase isoform X1 [K00565; EC 2.1.1.56]
etf1 (100703608): peptide chain release factor subunit 1 [K03265]
gspt1l (100701961): peptide chain release factor subunit 3 [K03267]
gspt1 (100702418): peptide chain release factor subunit 3 [K03267]
ppp2r1bb (100695673): serine/threonine-protein phosphatase 2A 65 kDa regulatory subunit A beta isoform [K03456]
ppp2r2d (100697745): serine/threonine-protein phosphatase 2A 55 kDa regulatory subunit B delta isoform [K04354]
ppp2r2ab (100705301): serine/threonine-protein phosphatase 2A 55 kDa regulatory subunit B alpha isoform [K04354]
100705319: serine/threonine-protein phosphatase 2A 55 kDa regulatory subunit B gamma isoform isoform X2 [K04354]
ppp2r2ba (100708080): serine/threonine-protein phosphatase 2A 55 kDa regulatory subunit B beta isoform isoform X2 [K04354]
ppp2r2ca (100709897): serine/threonine-protein phosphatase 2A 55 kDa regulatory subunit B gamma isoform [K04354]
ppp2r2aa (100710763): serine/threonine-protein phosphatase 2A 55 kDa regulatory subunit B alpha isoform isoform X1 [K04354]
ppp2cab (100697538): serine/threonine-protein phosphatase 2A catalytic subunit alpha isoform [K04382; EC 3.1.3.16]
100705713: serine/threonine-protein phosphatase 2A catalytic subunit alpha isoform [K04382; EC 3.1.3.16]
100710281: serine/threonine-protein phosphatase 2A catalytic subunit beta isoform [K04382; EC 3.1.3.16]
sympk (100708219): symplekin isoform X1 [K06100]
ppp1cc (100689853): serine/threonine-protein phosphatase PP1-gamma catalytic subunit [K06269; EC 3.1.3.16]
ppp1caa (100691882): serine/threonine-protein phosphatase alpha-2 isoform [K06269; EC 3.1.3.16]
100692155: serine/threonine-protein phosphatase PP1-beta catalytic subunit [K06269; EC 3.1.3.16]
100692170: serine/threonine-protein phosphatase PP1-beta catalytic subunit [K06269; EC 3.1.3.16]
ppp1cab (100706881): serine/threonine-protein phosphatase alpha-2 isoform [K06269; EC 3.1.3.16]
109196021: serine/threonine-protein phosphatase PP1-beta catalytic subunit isoform X1 [K06269; EC 3.1.3.16]
pelo (100707498): protein pelota [K06965]
smg1 (100701416): serine/threonine-protein kinase SMG1 isoform X5 [K08873; EC 2.7.11.1]
smg6 (100702580): telomerase-binding protein EST1A [K11124; EC 3.1.-.-]
smg5 (100703796): protein SMG5 [K11125]
ppp2r3a (100692064): serine/threonine-protein phosphatase 2A regulatory subunit B'' subunit alpha isoform X1 [K11583]
ppp2r3b (100705877): serine/threonine-protein phosphatase 2A regulatory subunit B'' subunit beta isoform X1 [K11583]
ppp2r3c (100706015): serine/threonine-protein phosphatase 2A regulatory subunit B'' subunit gamma [K11583]
ppp2r5a (100693611): serine/threonine-protein phosphatase 2A 56 kDa regulatory subunit alpha isoform [K11584]
ppp2r5cb (100694131): serine/threonine-protein phosphatase 2A 56 kDa regulatory subunit gamma isoform isoform X1 [K11584]
ppp2r5eb (100695153): serine/threonine-protein phosphatase 2A 56 kDa regulatory subunit epsilon isoform isoform X3 [K11584]
ppp2r5b (100707563): serine/threonine-protein phosphatase 2A 56 kDa regulatory subunit beta isoform [K11584]
ppp2r5d (100709826): serine/threonine-protein phosphatase 2A 56 kDa regulatory subunit delta isoform [K11584]
ppp2r5ca (109194260): serine/threonine-protein phosphatase 2A 56 kDa regulatory subunit gamma isoform isoform X1 [K11584]
ddx39b (100711348): spliceosome RNA helicase DDX39B isoform X2 [K12812; EC 5.6.2.7]
acin1a (100712586): apoptotic chromatin condensation inducer in the nucleus [K12875]
rbm8a (100703520): RNA-binding protein 8A [K12876]
magoh (100698665): protein mago nashi [K12877]
alyref (100707310): THO complex subunit 4 [K12881]
100709252: THO complex subunit 4 [K12881]
ncbp1 (100698474): nuclear cap-binding protein subunit 1 [K12882]
109195125: nuclear cap-binding protein subunit 2-like [K12883]
eif4a3 (100705199): eukaryotic initiation factor 4A-III [K13025; EC 5.6.2.7]
fus (100697861): RNA-binding protein FUS [K13098]
taf15 (100703628): RNA-binding protein FUS [K13098]
pnn (100704154): pinin [K13114]
100691393: polyadenylate-binding protein 1 [K13126]
srrm1 (100712461): serine/arginine repetitive matrix protein 1 [K13171]
rngtt (100693252): mRNA-capping enzyme isoform X1 [K13917; EC 2.7.7.50, 3.6.1.74]
nxf1a (100704151): nuclear RNA export factor 1 isoform X1 [K14284]
nxt2 (100703071): NTF2-related export protein 1/2 [K14285]
pym1 (100711261): partner of Y14 and mago [K14294]
casc3 (100690096): protein CASC3 [K14323]
sap18 (100695904): histone deacetylase complex subunit SAP18 [K14324]
100693655: regulator of nonsense transcripts 1 [K14326; EC 5.6.2.5, 5.6.2.3]
upf1 (100695574): regulator of nonsense transcripts 1 isoform X1 [K14326; EC 5.6.2.5, 5.6.2.3]
upf2 (100696894): regulator of nonsense transcripts 2 [K14327]
upf3b (100692976): regulator of nonsense transcripts 3 [K14328]
upf3a (100705169): regulator of nonsense transcripts 3 [K14328]
100702969: poly(A) polymerase type 3 [K14376; EC 2.7.7.19]
papolg (100704180): poly(A) polymerase gamma isoform X1 [K14376; EC 2.7.7.19]
pabpn1 (100705289): polyadenylate-binding protein 2 [K14396]
pabpn1l (100708349): polyadenylate-binding protein 2 [K14396]
109198957: polyadenylate-binding protein 2 [K14396]
nudt21 (100708512): cleavage and polyadenylation specificity factor subunit 5 [K14397]
cpsf7 (100697134): cleavage and polyadenylation specificity factor subunit 6/7 [K14398]
cpsf6 (100697945): cleavage and polyadenylation specificity factor subunit 6/7 [K14398]
clp1 (100693433): polyribonucleotide 5'-hydroxyl-kinase Clp1 [K14399; EC 2.7.1.78]
pcf11 (100701666): pre-mRNA cleavage complex 2 protein Pcf11 [K14400]
cpsf1 (100712540): cleavage and polyadenylation specificity factor subunit 1 [K14401]
cpsf2 (100694601): cleavage and polyadenylation specificity factor subunit 2 [K14402]
cpsf3 (100690485): cleavage and polyadenylation specificity factor subunit 3 [K14403; EC 3.1.27.-]
cpsf3 (100692710): cleavage and polyadenylation specificity factor subunit 3 [K14403; EC 3.1.27.-]
cpsf4 (100698039): cleavage and polyadenylation specificity factor subunit 4 [K14404]
fip1l1a (100693136): pre-mRNA 3'-end-processing factor FIP1 [K14405]
fip1l1b (100706148): pre-mRNA 3'-end-processing factor FIP1 [K14405]
cstf1 (100705063): cleavage stimulation factor subunit 1 [K14406]
cstf2 (100701725): cleavage stimulation factor subunit 2 [K14407]
cstf3 (100701810): cleavage stimulation factor subunit 3 [K14408]
smg7 (100697035): protein SMG7 [K14409]
dazap1 (100693974): DAZ-associated protein 1 isoform X3 [K14411]
msi2b (100704440): LOW QUALITY PROTEIN: RNA-binding protein Musashi homolog 2 [K14411]
hbs1l (100703786): elongation factor 1 alpha-like protein [K14416]
wdr33 (100693575): polyadenylation factor subunit 2 [K15542]
ssu72 (100689730): RNA polymerase II subunit A C-terminal domain phosphatase SSU72 [K15544; EC 3.1.3.16]
100693948: ATP-dependent RNA helicase DDX19A [K18655; EC 5.6.2.7]
ddx19a (100707688): ATP-dependent RNA helicase DDX19B [K18655; EC 5.6.2.7]
gle1 (100696709): nucleoporin GLE1 [K18723]
tardbpa (100698312): TAR DNA-binding protein 43 [K23600]
tardbpb (100704166): TAR DNA-binding protein 43 [K23600]
